MapMan bin: External stimuli response > light > red/far red light > substrate adaptor module of CUL4-DDB1 ubiquitin ligase complex > component COP1
Species: Physcomitrium patens
Database: MapMan bin assignment (PLAZA 5.0)
Identifier: 26.1.1.3.1
Parent bin: External stimuli response > light > red/far red light > substrate adaptor module of CUL4-DDB1 ubiquitin ligase complex

Genes assigned to this bin (9):
- Pp3c7_14320
- LOC112290861 (E3 ubiquitin-protein ligase COP1)
- LOC112282983 (E3 ubiquitin-protein ligase COP1)
- LOC112280239 (E3 ubiquitin-protein ligase COP1)
- LOC112293674 (E3 ubiquitin-protein ligase COP1)
- LOC112284052 (E3 ubiquitin-protein ligase COP1)
- LOC112280174 (E3 ubiquitin-protein ligase COP1)
- LOC112288738 (E3 ubiquitin-protein ligase COP1)
- LOC112275935 (E3 ubiquitin-protein ligase COP1)
